Fatty Acid Metabolism in Corynebacterium spheniscorum J11 PG 39
Subsystem of EMBL GEMs Corynebacterium spheniscorum J11 PG 39, a genome-scale metabolic model of Corynebacterium spheniscorum J11 PG 39. It holds 3 reactions and 1 gene.
The model file names no subsystems; reactions are grouped by the subsystem or pathway that their identifiers have in BiGG, VMH, KEGG or MetaCyc, so a group may be only a fragment of its pathway.

1. Palmitoyl CoA desaturase  n C160CoA   n C161CoA (DESAT16), EC 1.14.19.1
   H+ + Nicotinamide adenine dinucleotide phosphate - reduced + O2 + Palmitoyl-CoA (n-C16:0CoA) → 2 H2O + Hexadecenoyl-CoA (n-C16:1CoA) + Nicotinamide adenine dinucleotide phosphate  (cytosol)
   Genes: WP_092283602.1

2. Fatty acid oxidation (tetradecanoate) (FAO1)
   ATP + 7 Coenzyme A + 6 Flavin adenine dinucleotide oxidized + 6 H2O + 6 Nicotinamide adenine dinucleotide + Tetradecanoate (n-C14:0) → 7 Acetyl-CoA + AMP + 6 Flavin adenine dinucleotide reduced + 6 H+ + 6 Nicotinamide adenine dinucleotide - reduced + Diphosphate  (cytosol)

3. Fatty acid synthase  n C120 (FAS120), EC 2.3.1.85
   Decanoate (n-C10:0) + 3 H+ + Malonyl-CoA + 2 Nicotinamide adenine dinucleotide phosphate - reduced → CO2 + Coenzyme A + Dodecanoate (n-C12:0) + H2O + 2 Nicotinamide adenine dinucleotide phosphate  (cytosol)